A KEGG organism pathway
Organism: Alligator mississippiensis (American alligator) (Eukaryotes > Animals > Reptiles > Crocodylia)
Projected from a reference pathway through KEGG orthologs, so not all of it need apply to this organism.

Interactions and regulation (reference wiring, genes placed by orthology):
ATM activates CHEK2 and TP53 by phosphorylation.
CHEK2 activates TP53 by phosphorylation.
TP53 activates MDM2.
TP53 induces expression of CDKN1D/CDKN1A, SFN, RPRM, GADD45G/GADD45B/GADD45A, GTSE1, FAS, PIDD1, TNFRSFA/TNFRSF10B, BAX/106737548 [BAX], TP53I3/EI24, SHISA5, ZMAT3, SIAH1, IGFBP3, SERPINE1, ADGRB1, CD82, THBS1, SERPINB5, DDB2, RRM2/RRM2B, SESN3 group (SESN3, SESN1, SESN2, 102573425 [SESN1_3]), PTEN, TSC2, STEAP3, MDM2, COP1, RCHY1, CCNG1/CCNG2, PPM1D, TP73, SIVA1 and AIFM2.
SFN inhibits the complex of CDK1 + CCNB1/CCNB2.
CDKN1D/CDKN1A inhibits the complex of CDK4/CDK6 + CCND1/CCND2/CCND3 and the complex of CDK2 + CCNE2/CCNE1.
GADD45G/GADD45B/GADD45A inhibits the complex of CDK1 + CCNB1/CCNB2.
TNFRSFA/TNFRSF10B acts indirectly on CASP8/CASP18.
CASP8/CASP18 activates CASP3.
SIVA1 inhibits BCL2L1 and BCL2.
BCL2 inhibits BAX/106737548 [BAX].
BCL2L1 inhibits BAX/106737548 [BAX].
SIAH1 acts indirectly on CYCS/102563299 [CYC].
CYCS/102563299 [CYC] activates CASP9.
CASP9 activates CASP3.
IGFBP3 inhibits IGF1.
ATR activates CHEK1 and TP53 by phosphorylation.
CHEK1 activates TP53 by phosphorylation.
BID acts indirectly on CYCS/102563299 [CYC].
APAF1 activates CASP9.
MDM4 activates MDM2.
MDM4 inhibits TP53.
PPP1R13L inhibits TP53.

Genes:
PTEN (102558284): phosphatase and tensin homolog [K01110; EC 3.1.3.16, 3.1.3.48, 3.1.3.67]
APAF1 (102560580): apoptotic protease-activating factor [K02084]
CDK1 (102568663): cyclin dependent kinase 1 [K02087; EC 2.7.11.22, 2.7.11.23]
CDK4 (102572556): cyclin-dependent kinase 4 [K02089; EC 2.7.11.22]
CDK6 (102561028): cyclin-dependent kinase 6 [K02091; EC 2.7.11.22]
BAX (102568113): apoptosis regulator BAX [K02159]
106737548: apoptosis regulator BAX [K02159]
BCL2 (102564752): BCL2, apoptosis regulator [K02161]
CASP3 (102572621): caspase 3 [K02187; EC 3.4.22.56]
CDK2 (102570724): cyclin-dependent kinase 2 [K02206; EC 2.7.11.22]
CHEK1 (102574519): serine/threonine-protein kinase CHEK1 [K02216; EC 2.7.11.1]
SERPINE1 (102563594): plasminogen activator inhibitor 1 [K03982]
FAS (102562734): Fas cell surface death receptor [K04390]
CASP8 (102573591): caspase 8 [K04398; EC 3.4.22.61]
CASP18 (102575862): caspase 8 [K04398; EC 3.4.22.61]
CASP9 (102573968): caspase 9 [K04399; EC 3.4.22.62]
GADD45G (102560377): growth arrest and DNA damage inducible gamma [K04402]
GADD45B (102570271): growth arrest and DNA damage inducible beta [K04402]
GADD45A (102575022): growth arrest and DNA damage inducible alpha [K04402]
TP53 (102570618): tumor protein p53 [K04451]
CCND1 (102563714): cyclin D1 [K04503]
SIAH1 (102562469): siah E3 ubiquitin protein ligase 1 [K04506; EC 2.3.2.27]
BCL2L1 (102559904): BCL2 like 1 [K04570]
ADGRB1 (102563445): adhesion G protein-coupled receptor B1 [K04596]
TNFRSFA (102562497): tumor necrosis factor receptor superfamily member 6 [K04722]
TNFRSF10B (106737553): tumor necrosis factor receptor superfamily member 10A [K04722]
BID (102574347): BH3 interacting domain death agonist [K04726]
ATM (102567445): serine-protein kinase ATM [K04728; EC 2.7.11.1]
IGF1 (102559209): insulin like growth factor 1 [K05459]
CCNB1 (102573326): cyclin B1 [K05868]
CD82 (102562596): CD82 molecule [K06509]
CDKN1D (102567302): cyclin-dependent kinase inhibitor 1A [K06625]
CDKN1A (102568235): cyclin-dependent kinase inhibitor 1A [K06625]
CCNE2 (102568414): G1/S-specific cyclin-E1 [K06626]
CCNE1 (102569019): G1/S-specific cyclin-E1 [K06626]
ATR (102558385): serine/threonine-protein kinase ATR [K06640; EC 2.7.11.1]
CHEK2 (102574431): serine/threonine-protein kinase CHEK2 [K06641; EC 2.7.11.1]
MDM2 (102561091): MDM2 proto-oncogene [K06643; EC 2.3.2.27]
SFN (102576852): stratifin [K06644]
TSC2 (102558178): tuberous sclerosis 2 [K07207]
102563299: cytochrome c [K08738]
CYCS (102572390): cytochrome c [K08738]
MDM4 (102571670): MDM4, p53 regulator [K10127]
RPRM (102572491): reprimo, TP53-dependent G2 arrest mediator candidate [K10128]
GTSE1 (102575641): G-2 and S-phase expressed protein 1 [K10129]
PIDD1 (102569385): leucine-rich repeats and death domain-containing protein [K10130]
TP53I3 (102564248): NADPH:quinone reductase [K10133; EC 1.6.5.5]
EI24 (102574285): etoposide-induced 2.4 mRNA [K10134]
SHISA5 (102558467): protein shisa-5 [K10135]
ZMAT3 (102572175): zinc finger, matrin type 3 [K10137]
IGFBP3 (102573354): insulin like growth factor binding protein 3 [K10138]
SERPINB5 (106736941): serpin B5 [K10139]
DDB2 (102570152): damage specific DNA binding protein 2 [K10140]
SESN3 (102562930): sestrin 1/3 [K10141]
102573425: sestrin 1/3 [K10141]
SESN1 (106737124): sestrin 1/3 [K10141]
STEAP3 (102570136): STEAP3 metalloreductase [K10142; EC 1.16.1.-]
COP1 (102576559): ring finger and WD repeat domain 2 [K10143; EC 2.3.2.27]
RCHY1 (102571365): ring finger and CHY zinc finger domain containing 1 [K10144; EC 2.3.2.27]
CCNG1 (102562986): cyclin G1 [K10145]
CCNG2 (102561625): cyclin G2 [K10146]
PPM1D (102570631): protein phosphatase, Mg2+/Mn2+ dependent 1D [K10147; EC 3.1.3.16]
TP73 (102571898): tumor protein p73 [K10148]
CCND2 (102564576): G1/S-specific cyclin-D2 [K10151]
CCND3 (102560290): G1/S-specific cyclin-D3 [K10152]
RRM2 (102572985): ribonucleoside-diphosphate reductase subunit M2 [K10808; EC 1.17.4.1]
RRM2B (106737166): ribonucleoside-diphosphate reductase subunit M2 [K10808; EC 1.17.4.1]
THBS1 (102568233): thrombospondin 1 [K16857]
GORAB (102576700): golgin, RAB6 interacting [K19748]
SESN2 (102563159): sestrin 2 [K20394]
CCNB2 (102564267): cyclin B2 [K21770]
SIVA1 (102567091): apoptosis regulatory protein Siva [K22744]
AIFM2 (102571544): apoptosis-inducing factor 2 [K22745]
PPP1R13L (102572020): RelA-associated inhibitor [K27356]

This pathway is p53 signaling pathway - Alligator mississippiensis (American alligator).
KEGG pathway amj04115
Class: Cellular Processes > Cell growth and death

p53 activation is induced by a number of stress signals, including DNA damage, oxidative stress and activated oncogenes. The p53 protein is employed as a transcriptional activator of p53-regulated genes. This results in three major outputs; cell cycle arrest, cellular senescence or apoptosis. Other p53-regulated gene functions communicate with adjacent cells, repair the damaged DNA or set up positive and negative feedback loops that enhance or attenuate the functions of the p53 protein and integrate these stress responses with other signal transduction pathways.
